Organism: Legionella lansingensis. Proteins placed by automatic annotation (unreviewed entries).

Sub-pathway: S-adenosyl-L-methionine from L-methionine
Step 1 of 1: methionine adenosyltransferase (EC 2.5.1.6). Genes: metK (Llan_0535, A0A0W0VUL8)
  L-methionine + ATP + H2O = S-adenosyl-L-methionine + phosphate + diphosphate [RHEA:21080]

Pathway: S-adenosyl-L-methionine biosynthesis (amino-acid biosynthesis) in Legionella lansingensis.
